PpGpp biosynthesis in Ectopseudomonas chengduensis

Class: Purine metabolism. Proteins placed by automatic annotation (unreviewed entries).

Sub-pathway: ppGpp from GDP
Step 1 of 1: guanosine-3',5'-bis(diphosphate) 3'-diphosphatase (EC 3.1.7.2). Genes: SAMN05216576_12227 (A0A1G6W2J3)
  guanosine 3',5'-bis(diphosphate) + H2O = GDP + diphosphate + H(+) [RHEA:14253]
